Molybdopterin biosynthesis in Pseudomonas caspiana

Class: Cofactor biosynthesis. Proteins placed by automatic annotation (unreviewed entries).

Member: molybdopterin synthase (EC 2.8.1.12). Genes: AUC60_15125 (A0A1Y3NZN3)
  2 [molybdopterin-synthase sulfur-carrier protein]-C-terminal-Gly-aminoethanethioate + cyclic pyranopterin phosphate + H2O = molybdopterin + 2 [molybdopterin-synthase sulfur-carrier protein]-C-terminal Gly-Gly + 2 H(+) [RHEA:26333]
Member: molybdopterin molybdotransferase (EC 2.10.1.1). Genes: AUC60_05170 (A0A1Y3P4M0)
  adenylyl-molybdopterin + molybdate = Mo-molybdopterin + AMP + H(+) [RHEA:35047]
Member: GTP 3',8-cyclase (EC 4.1.99.22). Genes: moaA (AUC60_17490, A0A1Y3NYG9)
  GTP + AH2 + S-adenosyl-L-methionine = (8S)-3',8-cyclo-7,8-dihydroguanosine 5'-triphosphate + 5'-deoxyadenosine + L-methionine + A + H(+) [RHEA:49576]
Member: cyclic pyranopterin monophosphate synthase (EC 4.6.1.17). Genes: moaC (AUC60_15115, A0A1Y3NZM2)
  (8S)-3',8-cyclo-7,8-dihydroguanosine 5'-triphosphate = cyclic pyranopterin phosphate + diphosphate [RHEA:49580]
Other members. Genes: AUC60_05175 (A0A1Y3P4N4)
